A KEGG organism pathway
Organism: Lactobacillus paragasseri (Prokaryotes > Bacteria > Bacilli > Lactobacillus)
The steps and any description are KEGG's general ones. This genome's genes are matched to them by orthology.

Reaction sequence 1
1) Dimethylallyl diphosphate + Isopentenyl diphosphate => Geranyl diphosphate. Dimethylallyl diphosphate + Isopentenyl diphosphate <=> Diphosphate + Geranyl diphosphate (R01658, EC 2.5.1.1). Catalysed by geranylgeranyl diphosphate synthase, type II: LpgJCM5343_07070.
2) Geranyl diphosphate + Isopentenyl diphosphate => trans,trans-Farnesyl diphosphate. Geranyl diphosphate + Isopentenyl diphosphate <=> Diphosphate + trans,trans-Farnesyl diphosphate (R02003, EC 2.5.1.10). Catalysed by geranylgeranyl diphosphate synthase, type II: LpgJCM5343_07070.
3) trans,trans-Farnesyl diphosphate + Isopentenyl diphosphate => Geranylgeranyl diphosphate. trans,trans-Farnesyl diphosphate + Isopentenyl diphosphate <=> Diphosphate + Geranylgeranyl diphosphate (R02061, EC 2.5.1.29). Catalysed by geranylgeranyl diphosphate synthase, type II: LpgJCM5343_07070.

Reaction sequence 2 (genes listed for only part of it)
1) Acetyl-CoA <=> Acetoacetyl-CoA. 2 Acetyl-CoA <=> CoA + Acetoacetyl-CoA (R00238, EC 2.3.1.9). Catalysed by acetyl-CoA C-acetyltransferase: atoB (LpgJCM5343_13720).
2) Acetoacetyl-CoA + Acetyl-CoA => (S)-3-Hydroxy-3-methylglutaryl-CoA. (S)-3-Hydroxy-3-methylglutaryl-CoA + CoA <=> Acetyl-CoA + H2O + Acetoacetyl-CoA (R01978, EC 2.3.3.10). Catalysed by hydroxymethylglutaryl-CoA synthase: pksG (LpgJCM5343_13700).
3) (S)-3-Hydroxy-3-methylglutaryl-CoA => (R)-Mevalonate. Reaction R02082. No gene is listed for this step.
4) (R)-Mevalonate => (R)-5-Phosphomevalonate. ATP + (R)-Mevalonate <=> ADP + (R)-5-Phosphomevalonate (R02245, EC 2.7.1.36). Catalysed by mevalonate kinase: mvk (LpgJCM5343_09160).
5) (R)-5-Phosphomevalonate => (R)-5-Diphosphomevalonate. ATP + (R)-5-Phosphomevalonate <=> ADP + (R)-5-Diphosphomevalonate (R03245, EC 2.7.4.2). Catalysed by phosphomevalonate kinase: pmk (LpgJCM5343_09140).
6) (R)-5-Diphosphomevalonate => Isopentenyl diphosphate. ATP + (R)-5-Diphosphomevalonate <=> ADP + Orthophosphate + Isopentenyl diphosphate + CO2 (R01121, EC 4.1.1.33). Catalysed by diphosphomevalonate decarboxylase: mvaD (LpgJCM5343_09150).
7) Isopentenyl diphosphate <=> Dimethylallyl diphosphate (R01123, EC 5.3.3.2). Catalysed by isopentenyl-diphosphate Delta-isomerase: LpgJCM5343_09130.

Further reactions
(S)-3-Hydroxy-3-methylglutaryl-CoA <=> (R)-Mevalonate. (R)-Mevalonate + CoA + 2 NAD+ <=> (S)-3-Hydroxy-3-methylglutaryl-CoA + 2 NADH + 2 H+ (R02081, EC 1.1.1.88). Catalysed by hydroxymethylglutaryl-CoA reductase: mvaA (LpgJCM5343_13710).
D-Glyceraldehyde 3-phosphate + Pyruvate <=> 1-Deoxy-D-xylulose 5-phosphate. Pyruvate + D-Glyceraldehyde 3-phosphate <=> 1-Deoxy-D-xylulose 5-phosphate + CO2 (R05636, EC 2.2.1.7). Catalysed by 1-deoxy-D-xylulose-5-phosphate synthase: dxs (LpgJCM5343_03480).
trans,trans-Farnesyl diphosphate => di-trans,poly-cis-Undecaprenyl diphosphate. trans,trans-Farnesyl diphosphate + 8 Isopentenyl diphosphate <=> di-trans,poly-cis-Undecaprenyl diphosphate + 8 Diphosphate (R06447, EC 2.5.1.31). Catalysed by undecaprenyl diphosphate synthase: uppS (LpgJCM5343_07590).

The pathway described above: Terpenoid backbone biosynthesis - Lactobacillus paragasseri
KEGG pathway lpw00900
Class: Metabolism > Metabolism of terpenoids and polyketides

Terpenoids, also known as isoprenoids, are a large class of natural products consisting of isoprene (C5) units. There are two biosynthetic pathways, the mevalonate pathway and the non-mevalonate pathway or the MEP/DOXP pathway, for the terpenoid building blocks: isopentenyl diphosphate (IPP) and dimethylallyl diphosphate (DMAPP). The action of prenyltransferases then generates higher-order building blocks: geranyl diphosphate (GPP), farsenyl diphosphate (FPP), and geranylgeranyl diphosphate (GGPP), which are the precursors of monoterpenoids (C10), sesquiterpenoids (C15), and diterpenoids (C20), respectively. Condensation of these building blocks gives rise to the precursors of sterols (C30) and carotenoids (C40). The MEP/DOXP pathway is absent in higher animals and fungi, but in green plants the MEP/DOXP and mevalonate pathways co-exist in separate cellular compartments. The MEP/DOXP pathway, operating in the plastids, is responsible for the formation of essential oil monoterpenes and linalyl acetate, some sesquiterpenes, diterpenes, and carotenoids and phytol. The mevalonate pathway, operating in the cytosol, gives rise to triterpenes, sterols, and most sesquiterpenes.

Modules complete in this genome
C10-C20 isoprenoid biosynthesis, bacteria (M00364)
